A KEGG organism pathway
Organism: Pectobacterium aquaticum (Prokaryotes > Bacteria > Enterobacteria > Pectobacterium)
Derived from the reference map by orthology, which does not show that the pathway is active here.

Reaction sequence 1
1) D-Fructose 6-phosphate => D-Glucosamine 6-phosphate. L-Glutamine + D-Fructose 6-phosphate <=> L-Glutamate + D-Glucosamine 6-phosphate (R00768, EC 2.6.1.16). Catalysed by glutamine---fructose-6-phosphate transaminase (isomerizing): glmS (DMB82_0020550).
2) D-Glucosamine 6-phosphate <=> alpha-D-Glucosamine 1-phosphate. alpha-D-Glucosamine 1-phosphate <=> D-Glucosamine 6-phosphate (R02060, EC 5.4.2.10). Catalysed by phosphoglucosamine mutase: glmM (DMB82_0003515).
3) alpha-D-Glucosamine 1-phosphate => N-Acetyl-alpha-D-glucosamine 1-phosphate. Acetyl-CoA + alpha-D-Glucosamine 1-phosphate <=> CoA + N-Acetyl-alpha-D-glucosamine 1-phosphate (R05332, EC 2.3.1.157). Catalysed by bifunctional UDP-N-acetylglucosamine pyrophosphorylase / glucosamine-1-phosphate N-acetyltransferase: glmU (DMB82_0020545).
4) N-Acetyl-alpha-D-glucosamine 1-phosphate => UDP-N-acetyl-alpha-D-glucosamine. UTP + N-Acetyl-alpha-D-glucosamine 1-phosphate <=> Diphosphate + UDP-N-acetyl-alpha-D-glucosamine (R00416, EC 2.7.7.23). Catalysed by bifunctional UDP-N-acetylglucosamine pyrophosphorylase / glucosamine-1-phosphate N-acetyltransferase: glmU.
5) UDP-N-acetyl-alpha-D-glucosamine => UDP-N-acetyl-3-(1-carboxyvinyl)-D-glucosamine. Phosphoenolpyruvate + UDP-N-acetyl-alpha-D-glucosamine <=> UDP-N-acetyl-3-(1-carboxyvinyl)-D-glucosamine + Orthophosphate (R00660, EC 2.5.1.7). Catalysed by UDP-N-acetylglucosamine 1-carboxyvinyltransferase: murA (DMB82_0001440).
6) UDP-N-acetyl-3-(1-carboxyvinyl)-D-glucosamine => UDP-N-acetylmuramate. UDP-N-acetylmuramate + NAD+ <=> UDP-N-acetyl-3-(1-carboxyvinyl)-D-glucosamine + NADH + H+ (R03191, EC 1.3.1.98). Catalysed by UDP-N-acetylmuramate dehydrogenase: murB (DMB82_0000920). Alternatively: UDP-N-acetylmuramate + NADP+ <=> UDP-N-acetyl-3-(1-carboxyvinyl)-D-glucosamine + NADPH + H+ (R03192, EC 1.3.1.98). Catalysed by UDP-N-acetylmuramate dehydrogenase: murB.

Reaction sequence 2
1) alpha-D-Glucose => alpha-D-Glucose 6-phosphate. ATP + alpha-D-Glucose <=> ADP + alpha-D-Glucose 6-phosphate (R01786, EC 2.7.1.2). Catalysed by glucokinase: glk (DMB82_0014035).
2) alpha-D-Glucose 6-phosphate <=> D-Glucose 1-phosphate. D-Glucose 1-phosphate <=> alpha-D-Glucose 6-phosphate (R00959, EC 5.4.2.2). Catalysed by phosphoglucomutase: pgm (DMB82_0014365).
3) D-Glucose 1-phosphate <=> UDP-glucose. UTP + D-Glucose 1-phosphate <=> Diphosphate + UDP-glucose (R00289, EC 2.7.7.9). Catalysed by UTP--glucose-1-phosphate uridylyltransferase: galU (DMB82_0011095), DMB82_0013745.

Reaction sequence 3
1) alpha-D-Galactose => alpha-D-Galactose 1-phosphate. ATP + alpha-D-Galactose <=> ADP + alpha-D-Galactose 1-phosphate (R01092, EC 2.7.1.6). Catalysed by galactokinase: galK (DMB82_0006780).
2) alpha-D-Galactose 1-phosphate <=> UDP-alpha-D-galactose. UDP-glucose + alpha-D-Galactose 1-phosphate <=> D-Glucose 1-phosphate + UDP-alpha-D-galactose (R00955, EC 2.7.7.12). Catalysed by UDPglucose--hexose-1-phosphate uridylyltransferase: galT (DMB82_0006775).

Further reactions
  1,6-Anhydro-N-acetyl-beta-muramate => N-Acetylmuramic acid 6-phosphate. ATP + 1,6-Anhydro-N-acetyl-beta-muramate + H2O <=> ADP + N-Acetylmuramic acid 6-phosphate (R12755, EC 2.7.1.170). Catalysed by anhydro-N-acetylmuramic acid kinase: anmK (DMB82_0009720).
  UDP-glucose => UDP-glucuronate. UDP-glucose + H2O + 2 NAD+ <=> UDP-glucuronate + 2 NADH + 2 H+ (R00286, EC 1.1.1.22). Catalysed by UDPglucose 6-dehydrogenase: DMB82_0008235.
  N-Acetyl-D-glucosamine => N-Acetyl-D-glucosamine 6-phosphate. ATP + N-Acetyl-D-glucosamine <=> ADP + N-Acetyl-D-glucosamine 6-phosphate (R01201, EC 2.7.1.59). Catalysed by N-acetylglucosamine kinase: nagK (DMB82_0011980).
  D-Fructose 6-phosphate <=> D-Mannose 6-phosphate. D-Mannose 6-phosphate <=> D-Fructose 6-phosphate (R00772, EC 5.3.1.8). Catalysed by mannose-6-phosphate isomerase: manA (DMB82_0010815).
  UDP-glucose <=> UDP-alpha-D-galactose (R00291, EC 5.1.3.2). Catalysed by UDP-glucose 4-epimerase: galE (DMB82_0014090).
  D-Glucosamine 6-phosphate => D-Fructose 6-phosphate. D-Glucosamine 6-phosphate + H2O <=> D-Fructose 6-phosphate + Ammonia (R00765, EC 3.5.99.6). Catalysed by glucosamine-6-phosphate deaminase: nagB (DMB82_0014410).
  UDP-N-acetyl-alpha-D-glucosamine <=> UDP-N-acetyl-D-mannosamine (R00420, EC 5.1.3.14). Catalysed by UDP-N-acetylglucosamine 2-epimerase (non-hydrolysing): wecB (DMB82_0019240).
  N-Acetyl-D-glucosamine 6-phosphate => D-Glucosamine 6-phosphate. N-Acetyl-D-glucosamine 6-phosphate + H2O <=> D-Glucosamine 6-phosphate + Acetate (R02059, EC 3.5.1.25). Catalysed by N-acetylglucosamine-6-phosphate deacetylase: nagA (DMB82_0014415).
  N-Acetyl-D-glucosamine => N-Acetyl-D-glucosamine 6-phosphate. Protein N(pi)-phospho-L-histidine + N-Acetyl-D-glucosamine <=> Protein histidine + N-Acetyl-D-glucosamine 6-phosphate (R05199, EC 2.7.1.193). Catalysed by sugar PTS system EIIA component: crr (DMB82_0016335); N-acetylglucosamine PTS system EIICBA or EIICB component: nagE (DMB82_0014405).
  D-Glucosamine => D-Glucosamine 6-phosphate. ATP + D-Glucosamine <=> ADP + D-Glucosamine 6-phosphate (R01961, EC 2.7.1.8). Catalysed by glucosamine kinase: DMB82_0016850, DMB82_0016855.
  Chitobiose => N-Acetyl-D-glucosamine. Chitobiose + H2O <=> 2 N-Acetyl-D-glucosamine (R00022, EC 3.2.1.52). Catalysed by beta-N-acetylhexosaminidase: nagZ (DMB82_0012025).
  N-Acetylmuramic acid 6-phosphate <=> N-Acetyl-D-glucosamine 6-phosphate. (R)-Lactate + N-Acetyl-D-glucosamine 6-phosphate <=> N-Acetylmuramic acid 6-phosphate + H2O (R08555, EC 4.2.1.126). Catalysed by N-acetylmuramic acid 6-phosphate etherase: murQ (DMB82_0005990).
  N-Acetylmuramate => N-Acetylmuramic acid 6-phosphate. N-Acetylmuramate + Protein N(pi)-phospho-L-histidine <=> N-Acetylmuramic acid 6-phosphate + Protein histidine (R08559, EC 2.7.1.192). Catalysed by sugar PTS system EIIA component: crr.
  alpha-D-Glucose 6-phosphate <=> beta-D-Fructose 6-phosphate (R02740, EC 5.3.1.9). Catalysed by glucose-6-phosphate isomerase: pgi (DMB82_0018035).
  alpha-D-Glucose 6-phosphate <=> D-Fructose 6-phosphate (R13199, EC 5.3.1.9). Catalysed by glucose-6-phosphate isomerase: pgi.
  D-Glucose 1-phosphate <=> ADP-glucose. ATP + D-Glucose 1-phosphate <=> Diphosphate + ADP-glucose (R00948, EC 2.7.7.27). Catalysed by glucose-1-phosphate adenylyltransferase: glgC (DMB82_0018955).
  D-Glucose 1-phosphate => dTDP-glucose. dTTP + D-Glucose 1-phosphate <=> Diphosphate + dTDP-glucose (R02328, EC 2.7.7.24). Catalysed by glucose-1-phosphate thymidylyltransferase: rfbA (DMB82_0013760).
  1,4-beta-D-Xylan => D-Xylose. D-Xylose + 1,4-beta-D-Xylan <=> 1,4-beta-D-Xylan + H2O (R01433, EC 3.2.1.37). Catalysed by xylan 1,4-beta-xylosidase: DMB82_0017315.
  D-Mannose => D-Mannose 6-phosphate. Protein N(pi)-phospho-L-histidine + D-Mannose <=> Protein histidine + D-Mannose 6-phosphate (R02630, EC 2.7.1.191). Catalysed by mannose PTS system EIIAB component: manX (DMB82_0011380); mannose PTS system EIIC component: DMB82_0011385; mannose PTS system EIID component: DMB82_0011390.
  D-Fructose => D-Fructose 6-phosphate. ATP + D-Fructose <=> ADP + D-Fructose 6-phosphate (R00760, EC 2.7.1.4). Catalysed by fructokinase: DMB82_0001715, DMB82_0016905.
  D-Glucose => alpha-D-Glucose 6-phosphate. Protein N(pi)-phospho-L-histidine + D-Glucose <=> Protein histidine + alpha-D-Glucose 6-phosphate (R02738, EC 2.7.1.199). Catalysed by sugar PTS system EIIA component: crr; glucose PTS system EIICB or EIICBA component: ptsG (DMB82_0012050); maltose/glucose PTS system EIICB component: DMB82_0006185, DMB82_0007585.

The pathway described above: Amino sugar and nucleotide sugar metabolism - Pectobacterium aquaticum
KEGG pathway paqu00520
Class: Metabolism > Glycan biosynthesis and metabolism

Modules complete in this genome
  UDP-Glc biosynthesis, Glc => UDP-Glc (M00549)
  UDP-Gal biosynthesis, Gal => UDP-Gal (M00554)
  UDP-GlcNAc biosynthesis, prokaryotes, Fru-6P => UDP-GlcNAc (M00909)
  UDP-MurNAc biosynthesis, Fru-6P => UDP-MurNAc (M00995)
